Propanoate metabolism - Sulfolobus acidocaldarius SUSAZ
KEGG pathway sacs00640
Organism: Sulfolobus acidocaldarius SUSAZ (Prokaryotes > Archaea > Thermoproteota > Sulfolobus)
Derived from the reference map by orthology, which does not show that the pathway is active here.
Class: Metabolism > Carbohydrate metabolism

## Propanoyl-CoA metabolism, propanoyl-CoA => succinyl-CoA (module M00741, complete in this genome)
(1) Propanoyl-CoA => (S)-Methylmalonyl-CoA. ATP + Propanoyl-CoA + HCO3- <=> ADP + Orthophosphate + (S)-Methylmalonyl-CoA (R01859, EC 6.4.1.3). Catalysed by acetyl-CoA/propionyl-CoA carboxylase: SUSAZ_01315; acetyl-CoA/propionyl-CoA carboxylase: SUSAZ_01325; biotin carboxyl carrier protein: SUSAZ_01320.
(2) (S)-Methylmalonyl-CoA <=> (R)-Methylmalonyl-CoA. (R)-Methylmalonyl-CoA <=> (S)-Methylmalonyl-CoA (R02765, EC 5.1.99.1). Catalysed by methylmalonyl-CoA/ethylmalonyl-CoA epimerase: SUSAZ_04225.
(3) (R)-Methylmalonyl-CoA <=> Succinyl-CoA (R00833, EC 5.4.99.2). Catalysed by methylmalonyl-CoA mutase, N-terminal domain: SUSAZ_04230; methylmalonyl-CoA mutase, C-terminal domain: SUSAZ_00290.

## Further reactions
* Propenoyl-CoA <=> 3-Hydroxypropionyl-CoA. 3-Hydroxypropionyl-CoA <=> Propenoyl-CoA + H2O (R03045, EC 4.2.1.17). Catalysed by enoyl-CoA hydratase: SUSAZ_10740.
* 2-Methylcitrate => (Z)-But-2-ene-1,2,3-tricarboxylate. 2-Methylcitrate <=> (Z)-But-2-ene-1,2,3-tricarboxylate + H2O (R04424, EC 4.2.1.79). Catalysed by 2-methylcitrate dehydratase: SUSAZ_01245.
* (Z)-But-2-ene-1,2,3-tricarboxylate <=> (2S,3R)-3-Hydroxybutane-1,2,3-tricarboxylate. (2S,3R)-3-Hydroxybutane-1,2,3-tricarboxylate <=> (Z)-But-2-ene-1,2,3-tricarboxylate + H2O (R04425, EC 4.2.1.99). Catalysed by aconitate hydratase A / 2-methylisocitrate dehydratase: SUSAZ_05780.
* (2S,3R)-3-Hydroxybutane-1,2,3-tricarboxylate <=> Succinate. (2S,3R)-3-Hydroxybutane-1,2,3-tricarboxylate <=> Pyruvate + Succinate (R00409, EC 4.1.3.30). Catalysed by isocitrate/methylisocitrate lyase: SUSAZ_10050; methylisocitrate lyase: SUSAZ_01240.
* Propanoyl-CoA <=> Propionyladenylate. Propionyladenylate + CoA <=> AMP + Propanoyl-CoA (R00926, EC 6.2.1.1). Catalysed by acetyl-CoA synthetase: SUSAZ_00120, SUSAZ_01550, SUSAZ_09350, SUSAZ_10480, SUSAZ_10800.
* Propionyladenylate <=> Propanoate. ATP + Propanoate <=> Diphosphate + Propionyladenylate (R01354, EC 6.2.1.1). Catalysed by acetyl-CoA synthetase: SUSAZ_00120, SUSAZ_01550, SUSAZ_09350, SUSAZ_10480, SUSAZ_10800.
* Propanoyl-CoA => 2-Oxobutanoate. 2 Oxidized ferredoxin + 2-Oxobutanoate + CoA <=> 2 Reduced ferredoxin + Propanoyl-CoA + CO2 + 2 H+ (R01199, EC 1.2.7.1). Catalysed by pyruvate ferredoxin oxidoreductase alpha subunit: SUSAZ_05075, SUSAZ_10565; pyruvate ferredoxin oxidoreductase beta subunit: SUSAZ_05070, SUSAZ_10570; pyruvate ferredoxin oxidoreductase delta subunit: SUSAZ_05080, SUSAZ_10560; pyruvate ferredoxin oxidoreductase gamma subunit: SUSAZ_10555.
* Enzyme N6-(dihydrolipoyl)lysine => Enzyme N6-(lipoyl)lysine. Enzyme N6-(dihydrolipoyl)lysine + NAD+ <=> Enzyme N6-(lipoyl)lysine + NADH + H+ (R07618, EC 1.8.1.4). Catalysed by dihydrolipoyl dehydrogenase: SUSAZ_00690, SUSAZ_01720.
* beta-Alanine <=> 3-Oxopropanoate. beta-Alanine + 2-Oxoglutarate <=> 3-Oxopropanoate + L-Glutamate (R00908, EC 2.6.1.19). Catalysed by 4-aminobutyrate aminotransferase: SUSAZ_04760.
* Acetyl-CoA => Malonyl-CoA. ATP + Acetyl-CoA + HCO3- <=> ADP + Orthophosphate + Malonyl-CoA (R00742, EC 6.4.1.2). Catalysed by acetyl-CoA/propionyl-CoA carboxylase: SUSAZ_01315; acetyl-CoA/propionyl-CoA carboxylase: SUSAZ_01325; biotin carboxyl carrier protein: SUSAZ_01320.
* Succinate <=> Succinyl-CoA. ATP + Succinate + CoA <=> ADP + Orthophosphate + Succinyl-CoA (R00405, EC 6.2.1.5). Catalysed by succinyl-CoA synthetase alpha subunit: SUSAZ_06045; succinyl-CoA synthetase beta subunit: SUSAZ_06040.

## Compounds on the reference map, across all species
Acetyl-CoA; Succinate; Thiamin diphosphate; Malonyl-CoA; Succinyl-CoA; beta-Alanine; Propanoyl-CoA; 2-Oxobutanoate; Glycerone phosphate; Propanoate; (S)-Lactate; 3-Oxopropanoate; (S)-Lactaldehyde; Propanal; Acrylic acid; Methylglyoxal; Propane-1,2-diol; (S)-Methylmalonyl-CoA; Propynoate; Lactoyl-CoA; Propenoyl-CoA; 3-Hydroxypropanoate; (R)-Methylmalonyl-CoA; Methylmalonate; 2-Methylcitrate; beta-Alanyl-CoA; Propanoyl phosphate; (Z)-But-2-ene-1,2,3-tricarboxylate; (2S,3R)-3-Hydroxybutane-1,2,3-tricarboxylate; Hydroxyacetone; 3-Hydroxypropionyl-CoA; Propane-1-ol; Propionyladenylate; 2-Hydroxybutanoic acid; 3-Oxopropionyl-CoA; (S)-Methylmalonate semialdehyde; Enzyme N6-(lipoyl)lysine; Enzyme N6-(dihydrolipoyl)lysine; 2-(alpha-Hydroxypropyl)thiamine diphosphate; Enzyme N6-(S-propyldihydrolipoyl)lysine; 2-Methyl-trans-aconitate

## Modules complete in this genome
* Propanoyl-CoA metabolism, propanoyl-CoA => succinyl-CoA (M00741)

## Related pathways
* Glycolysis / Gluconeogenesis; Citrate cycle (TCA cycle); Glycine, serine and threonine metabolism; Cysteine and methionine metabolism; Valine, leucine and isoleucine degradation; beta-Alanine metabolism; Pyruvate metabolism; C5-Branched dibasic acid metabolism; Pantothenate and CoA biosynthesis
